Organism: Brachypodium distachyon
Source: MapMan bin assignment (PLAZA 5.0)

Genes assigned to this bin (1):
- LOC100826053 (thioredoxin-like protein CITRX, chloroplastic)

MapMan bin: RNA biosynthesis > organelle machinery > RNA polymerase activities > plastid-encoded RNA polymerase (PEP) complex > essential co-factor components > component PAP10/TrxZ
Identifier: 15.6.1.2.2.10
Parent bin: RNA biosynthesis > organelle machinery > RNA polymerase activities > plastid-encoded RNA polymerase (PEP) complex > essential co-factor components
